Organism: Elaeis guineensis
Source: MapMan bin assignment (PLAZA 5.0)

Genes assigned to this bin (1):
- p5.00_sc00104_p0084

MapMan bin: Amino acid metabolism > degradation > lysine > D-2-hydroxyglutarate synthase
Identifier: 4.2.4.3
Parent bin: Amino acid metabolism > degradation > lysine
